phaeogem Laminaria digitata MALE: D-sorbitol degradation I
Organism: Laminaria digitata
3 reactions and 24 genes.

1. D-sorbitol 2-dehydrogenase (RXN-7644)
   D-sorbitol + NAD+ <=> keto-D-fructose + NADH + H+  (cytosol)
   Genes: (L_digitata_M_contig19296_2_1) or (L_digitata_M_contig28607_1_1) or (L_digitata_M_contig129421_1_1) or (L_digitata_M_contig19296_2_1 and L_digitata_M_contig89412_2_1 and L_digitata_M_contig76146_1_1 and L_digitata_M_contig145950_1_1 and L_digitata_M_contig129421_1_1 and L_digitata_M_contig17062_2_1 and L_digitata_M_contig28607_1_1 and L_digitata_M_contig88523_1_1 and L_digitata_M_contig92623_1_1 and L_digitata_M_contig74202_2_1)

2. RXN-14515
   keto-D-fructose => β-D-fructofuranose  (cytosol)

3. ATP:D-fructose 6-phosphotransferase (FRUCTOKINASE-RXN)
   β-D-fructofuranose + ATP => H+ + β-D-fructofuranose 6-phosphate + ADP  (cytosol)
   Genes: (L_digitata_M_contig70517_1_1) or (L_digitata_M_contig74651_2_1) or (L_digitata_M_contig74651_2_1 and L_digitata_M_contig23180_1_1) or (L_digitata_M_contig151560_1_1) or (L_digitata_M_contig4223_4_1) or (L_digitata_M_contig72511_2_1 and L_digitata_M_contig120359_1_1 and L_digitata_M_contig131659_1_1) or (L_digitata_M_contig19140_1_1 and L_digitata_M_contig2864_2_1) or (L_digitata_M_contig151560_1_1 and L_digitata_M_contig74651_2_1 and L_digitata_M_contig23180_1_1) or (L_digitata_M_contig127683_1_1 and L_digitata_M_contig70517_1_1) or (L_digitata_M_contig99528_2_1) or (L_digitata_M_contig23180_1_1) or (L_digitata_M_contig131474_1_1) or (L_digitata_M_contig72511_2_1) or (L_digitata_M_contig138021_1_1)

Genes: L_digitata_M_contig70517_1_1, L_digitata_M_contig74651_2_1, L_digitata_M_contig23180_1_1, L_digitata_M_contig151560_1_1, L_digitata_M_contig4223_4_1, L_digitata_M_contig72511_2_1, L_digitata_M_contig120359_1_1, L_digitata_M_contig131659_1_1, L_digitata_M_contig19140_1_1, L_digitata_M_contig2864_2_1, L_digitata_M_contig127683_1_1, L_digitata_M_contig99528_2_1, L_digitata_M_contig131474_1_1, L_digitata_M_contig138021_1_1, L_digitata_M_contig19296_2_1, L_digitata_M_contig28607_1_1, L_digitata_M_contig129421_1_1, L_digitata_M_contig89412_2_1, L_digitata_M_contig76146_1_1, L_digitata_M_contig145950_1_1, L_digitata_M_contig17062_2_1, L_digitata_M_contig88523_1_1, L_digitata_M_contig92623_1_1, L_digitata_M_contig74202_2_1